Organism: Algoriphagus alkaliphilus. Proteins placed by automatic annotation (unreviewed entries).

Sub-pathway: NH(3) and pyruvate from L-alanine
Step 1 of 1: alanine dehydrogenase (EC 1.4.1.1). Genes: SAMN03080617_04080 (A0A1G5ZLR2)
  L-alanine + NAD(+) + H2O = pyruvate + NH4(+) + NADH + H(+) [RHEA:18405]

Pathway: L-alanine degradation via dehydrogenase pathway (amino-acid degradation) in Algoriphagus alkaliphilus.
